Organism: Candidatus Blochmanniella vafra str. BVAF. Proteins placed by automatic annotation (unreviewed entries).

Sub-pathway: L-threonine from L-aspartate
Step 1 of 5: aspartate kinase (EC 2.7.2.4); homoserine dehydrogenase (EC 1.1.1.3). Genes: thrA (BVAF_112, E8Q5M2)
  L-aspartate + ATP = 4-phospho-L-aspartate + ADP [RHEA:23776]
  L-homoserine + NAD(+) = L-aspartate 4-semialdehyde + NADH + H(+) [RHEA:15757]
  L-homoserine + NADP(+) = L-aspartate 4-semialdehyde + NADPH + H(+) [RHEA:15761]
Step 2 of 5: aspartate-semialdehyde dehydrogenase (EC 1.2.1.11). Genes: asd (BVAF_576, E8Q6I5)
  L-aspartate 4-semialdehyde + phosphate + NADP(+) = 4-phospho-L-aspartate + NADPH + H(+) [RHEA:24284]
Step 4 of 5: homoserine kinase (EC 2.7.1.39). Genes: thrB (BVAF_113, E8Q5M3)
  L-homoserine + ATP = O-phospho-L-homoserine + ADP + H(+) [RHEA:13985]

Pathway: L-threonine biosynthesis (amino-acid biosynthesis) in Candidatus Blochmanniella vafra str. BVAF.
